Organism: Cutibacterium porci. Proteins placed by automatic annotation (unreviewed entries).

Sub-pathway: D-alanine from L-alanine
Step 1 of 1: alanine racemase (EC 5.1.1.1). Genes: alr (FYJ43_00610, A0A7K0J3S8)
  L-alanine = D-alanine [RHEA:20249]

Pathway: D-alanine biosynthesis (amino-acid biosynthesis) in Cutibacterium porci.
